Calvin cycle in Bradyrhizobium sacchari

Class: Carbohydrate biosynthesis. Proteins placed by automatic annotation (unreviewed entries).

Member: fructose-bisphosphate aldolase (EC 4.1.2.13). Genes: FBZ95_108119 (A0A560JP87), FBZ95_104618 (A0A560JZA7)
  beta-D-fructose 1,6-bisphosphate = D-glyceraldehyde 3-phosphate + dihydroxyacetone phosphate [RHEA:14729]
